Tetrahydrofolate biosynthesis in Sphingopyxis italica

Class: Cofactor biosynthesis. Proteins placed by automatic annotation (unreviewed entries).

Sub-pathway: 5,6,7,8-tetrahydrofolate from 7,8-dihydrofolate
Step 1 of 1: dihydrofolate reductase (EC 1.5.1.3). Genes: GGR90_001088 (A0A7X6B8F5)
  (6S)-5,6,7,8-tetrahydrofolate + NADP(+) = 7,8-dihydrofolate + NADPH + H(+) [RHEA:15009]

Not placed at a step:
Other members. Genes: GGR90_002068 (A0A7X5XS22)
